Pathway: Fructose and mannose metabolism - Fomitiporia mediterranea
KEGG pathway fme00051
Organism: Fomitiporia mediterranea (Eukaryotes > Fungi > Basidiomycetes > Agaricomycetes)
Genes are placed on KEGG's reference pathway by orthology. The organism may not use every step.
Class: Metabolism > Carbohydrate metabolism

GDP-Man biosynthesis, Man => GDP-Man (module M01015, complete in this genome):
Step 1: D-Mannose => D-Mannose 6-phosphate. ATP + D-Mannose <=> ADP + D-Mannose 6-phosphate (R01326, EC 2.7.1.1). Catalysed by hexokinase: FOMMEDRAFT_168547, FOMMEDRAFT_21699.
Step 2: D-Mannose 6-phosphate <=> D-Mannose 1-phosphate (R01818, EC 5.4.2.8). Catalysed by phosphomannomutase: FOMMEDRAFT_115788, FOMMEDRAFT_164461.
Step 3: D-Mannose 1-phosphate => GDP-mannose. GTP + D-Mannose 1-phosphate <=> Diphosphate + GDP-mannose (R00885, EC 2.7.7.13). Catalysed by mannose-1-phosphate guanylyltransferase: FOMMEDRAFT_73233, FOMMEDRAFT_87147.

GDP-L-Fuc biosynthesis, GDP-Man => GDP-L-Fuc (module M01016, complete in this genome):
Step 1: GDP-mannose => GDP-4-dehydro-6-deoxy-D-mannose. GDP-mannose <=> GDP-4-dehydro-6-deoxy-D-mannose + H2O (R00888, EC 4.2.1.47). Catalysed by GDPmannose 4,6-dehydratase: FOMMEDRAFT_109175.
Step 2: GDP-4-dehydro-6-deoxy-D-mannose => GDP-L-fucose. GDP-L-fucose + NADP+ <=> GDP-4-dehydro-6-deoxy-D-mannose + NADPH + H+ (R05692, EC 1.1.1.271). Catalysed by GDP-L-fucose synthase: FOMMEDRAFT_78932.

Further reactions:
* D-Fructose 6-phosphate <=> D-Mannose 6-phosphate. D-Mannose 6-phosphate <=> D-Fructose 6-phosphate (R00772, EC 5.3.1.8). Catalysed by mannose-6-phosphate isomerase: FOMMEDRAFT_143436, FOMMEDRAFT_149389, FOMMEDRAFT_165571.
* D-Fructose => D-Fructose 6-phosphate. ATP + D-Fructose <=> ADP + D-Fructose 6-phosphate (R00760, EC 2.7.1.1). Catalysed by hexokinase: FOMMEDRAFT_168547, FOMMEDRAFT_21699.
* D-Fructose 6-phosphate => D-Fructose 1,6-bisphosphate. ATP + D-Fructose 6-phosphate <=> ADP + D-Fructose 1,6-bisphosphate (R00756, EC 2.7.1.11). Catalysed by 6-phosphofructokinase 1: FOMMEDRAFT_75740.
* D-Fructose 1,6-bisphosphate => D-Fructose 6-phosphate. D-Fructose 1,6-bisphosphate + H2O <=> D-Fructose 6-phosphate + Orthophosphate (R00762, EC 3.1.3.11). Catalysed by fructose-1,6-bisphosphatase I: FOMMEDRAFT_78781.
* D-Fructose 1,6-bisphosphate <=> D-Glyceraldehyde 3-phosphate. D-Fructose 1,6-bisphosphate <=> Glycerone phosphate + D-Glyceraldehyde 3-phosphate (R01068, EC 4.1.2.13). Catalysed by fructose-bisphosphate aldolase, class I: FOMMEDRAFT_170809; fructose-bisphosphate aldolase, class II: FOMMEDRAFT_112333, FOMMEDRAFT_16793.
* D-Glyceraldehyde 3-phosphate <=> Glycerone phosphate (R01015, EC 5.3.1.1). Catalysed by triosephosphate isomerase (TIM): FOMMEDRAFT_16416.
* beta-D-Fructose 2,6-bisphosphate => D-Fructose 6-phosphate. beta-D-Fructose 2,6-bisphosphate + H2O <=> D-Fructose 6-phosphate + Orthophosphate (R00763, EC 3.1.3.46). Catalysed by 6-phosphofructo-2-kinase / fructose-2,6-biphosphatase 2: FOMMEDRAFT_20588; 6-phosphofructo-2-kinase / fructose-2,6-biphosphatase 4: FOMMEDRAFT_160976.
* D-Fructose 1-phosphate <=> Glycerone phosphate + D-Glyceraldehyde (R02568, EC 4.1.2.13). Catalysed by fructose-bisphosphate aldolase, class I: FOMMEDRAFT_170809; fructose-bisphosphate aldolase, class II: FOMMEDRAFT_112333, FOMMEDRAFT_16793.
* D-Glyceraldehyde => D-Glyceraldehyde 3-phosphate. ATP + D-Glyceraldehyde <=> ADP + D-Glyceraldehyde 3-phosphate (R01059, EC 2.7.1.28). Catalysed by triose/dihydroxyacetone kinase / FAD-AMP lyase (cyclizing): FOMMEDRAFT_166668, FOMMEDRAFT_73790.
* 1,4-beta-D-Mannan => D-Mannose. 1,4-beta-D-Mannan + (n-1) H2O <=> n D-Mannose (R01332, EC 3.2.1.78). Catalysed by mannan endo-1,4-beta-mannosidase: FOMMEDRAFT_138372, FOMMEDRAFT_161643, FOMMEDRAFT_18255, FOMMEDRAFT_83129.
* L-Rhamnofuranose => L-Rhamnono-1,4-lactone. L-Rhamnofuranose + NAD+ <=> L-Rhamnono-1,4-lactone + NADH + H+ (R03942, EC 1.1.1.173). Catalysed by L-rhamnose 1-dehydrogenase: FOMMEDRAFT_81776.
* D-Sorbitol <=> D-Fructose. D-Sorbitol + NAD+ <=> D-Fructose + NADH + H+ (R00875, EC 1.1.1.14). Catalysed by L-iditol 2-dehydrogenase: FOMMEDRAFT_94137.
* L-Sorbose => D-Sorbitol. D-Sorbitol + NADP+ <=> L-Sorbose + NADPH + H+ (R07346, EC 1.1.1.289). Catalysed by sorbose reductase: FOMMEDRAFT_123887.
* L-Fuconate => 2-Dehydro-3-deoxy-L-fuconate. L-Fuconate <=> 2-Dehydro-3-deoxy-L-fuconate + H2O (R03688, EC 4.2.1.68). Catalysed by L-fuconate dehydratase: FOMMEDRAFT_129503.
* L-Rhamnose => L-Rhamnono-1,4-lactone. L-Rhamnose + NADP+ <=> L-Rhamnono-1,4-lactone + NADPH + H+ (R10788, EC 1.1.1.377, 1.1.1.378). Catalysed by L-rhamnose 1-dehydrogenase: FOMMEDRAFT_81776.
* L-Rhamnose => L-Rhamnono-1,4-lactone. L-Rhamnose + NAD+ <=> L-Rhamnono-1,4-lactone + NADH + H+ (R10995, EC 1.1.1.378). Catalysed by L-rhamnose 1-dehydrogenase: FOMMEDRAFT_81776.

Modules complete in this genome:
* GDP-L-Fuc biosynthesis, GDP-Man => GDP-L-Fuc (M01016)
* GDP-Man biosynthesis, Man => GDP-Man (M01015)
* GDP-Man biosynthesis, Fru-6P => GDP-Man (M01000)
